Lipid metabolism > glycerolipid biosynthesis
Selaginella moellendorffii, MapMan bin assignment (PLAZA 5.0)

Identifier: 5.2
Parent bin: Lipid metabolism
Child terms with annotated genes: Lipid metabolism > glycerolipid biosynthesis > phosphatidate (15); Lipid metabolism > glycerolipid biosynthesis > diacylglycerol (7); Lipid metabolism > glycerolipid biosynthesis > triacylglycerol (5); Lipid metabolism > glycerolipid biosynthesis > phosphatidylethanolamine (19); Lipid metabolism > glycerolipid biosynthesis > phosphatidylcholine (6); Lipid metabolism > glycerolipid biosynthesis > phosphatidylserine (1); Lipid metabolism > glycerolipid biosynthesis > phosphatidylglycerol (6); Lipid metabolism > glycerolipid biosynthesis > cardiolipin (2); Lipid metabolism > glycerolipid biosynthesis > betaine lipid (2)

Lipid metabolism > glycerolipid biosynthesis > phosphatidate (15):
SMO164G0177 SMO203G0186 SMO118G0061 SMO144G0071 SMO230G0108 SMO244G0022 SMO117G0246 SMO353G0307 SMO358G0092 SMO367G0950 SMO118G0345 SMO358G0346 SMO236G0133 SMO367G0591 SMO356G0188

Lipid metabolism > glycerolipid biosynthesis > diacylglycerol (7):
- SMO181G0010
- SMO196G0085
- SMO200G0174
- SMO351G0185
- SMO358G0614
- SMO367G0089
- SMO367G0756

Lipid metabolism > glycerolipid biosynthesis > triacylglycerol (5):
- SMO356G0470
- SMO137G0059
- SMO364G0609
- SMO356G0556
- SMO361G0462

Lipid metabolism > glycerolipid biosynthesis > phosphatidylethanolamine (19):
- SMO356G0601
- SMO116G0428
- SMO170G0007
- SMO147G0098
- SMO244G0007
- SMO197G0017
- SMO351G0559
- SMO174G0199
- SMO365G0037
- SMO358G0053
- SMO361G0717
- SMO147G0033
- SMO141G0001
- SMO147G0386
- SMO174G0152
- SMO116G0301
- SMO270G0098
- SMO367G0966
- SMO119G0241

Lipid metabolism > glycerolipid biosynthesis > phosphatidylcholine (6):
SMO117G0248 SMO140G0052 SMO367G0966 SMO172G0192 SMO141G0127 SMO351G0314

Lipid metabolism > glycerolipid biosynthesis > phosphatidylserine (1):
SMO116G0260

Lipid metabolism > glycerolipid biosynthesis > phosphatidylglycerol (6):
SMO118G0360 SMO137G0013 SMO199G0038 SMO329G0011 SMO361G0634 SMO367G0867

Lipid metabolism > glycerolipid biosynthesis > cardiolipin (2):
SMO266G0010, SMO356G0510

Lipid metabolism > glycerolipid biosynthesis > betaine lipid (2):
SMO198G0108, SMO340G0031
